Chorismate biosynthesis in Humibacillus xanthopallidus

Class: Metabolic intermediate biosynthesis. Proteins placed by automatic annotation (unreviewed entries).

Sub-pathway: chorismate from D-erythrose 4-phosphate and phosphoenolpyruvate
Step 1 of 7: 3-deoxy-7-phosphoheptulonate synthase (EC 2.5.1.54). Genes: FBY41_3054 (A0A543HXI4)
  D-erythrose 4-phosphate + phosphoenolpyruvate + H2O = 7-phospho-2-dehydro-3-deoxy-D-arabino-heptonate + phosphate [RHEA:14717]
Step 2 of 7: 3-dehydroquinate synthase (EC 4.2.3.4). Genes: aroB (FBY41_3708, A0A543HJ48)
  7-phospho-2-dehydro-3-deoxy-D-arabino-heptonate = 3-dehydroquinate + phosphate [RHEA:21968]
Step 3 of 7: 3-dehydroquinate dehydratase (EC 4.2.1.10). Genes: aroQ (FBY41_3707, A0A543HJ45)
  3-dehydroquinate = 3-dehydroshikimate + H2O [RHEA:21096]
Step 5 of 7: shikimate kinase (EC 2.7.1.71). Genes: aroK (FBY41_3709, A0A543HJ42)
  shikimate + ATP = 3-phosphoshikimate + ADP + H(+) [RHEA:13121]
Step 6 of 7: 3-phosphoshikimate 1-carboxyvinyltransferase (EC 2.5.1.19). Genes: aroA (FBY41_2334, A0A543HVC5)
  3-phosphoshikimate + phosphoenolpyruvate = 5-O-(1-carboxyvinyl)-3-phosphoshikimate + phosphate [RHEA:21256]
Step 7 of 7: chorismate synthase (EC 4.2.3.5). Genes: aroC (FBY41_3710, A0A543HJ58)
  5-O-(1-carboxyvinyl)-3-phosphoshikimate = chorismate + phosphate [RHEA:21020]
